Organism: Rivihabitans pingtungensis. Proteins placed by automatic annotation (unreviewed entries).

Sub-pathway: AMP from IMP
Step 1 of 2: adenylosuccinate synthase (EC 6.3.4.4). Genes: purA (DFR34_12325, A0A318KEF6)
  IMP + L-aspartate + GTP = N(6)-(1,2-dicarboxyethyl)-AMP + GDP + phosphate + 2 H(+) [RHEA:15753]
Step 2 of 2: adenylosuccinate lyase (EC 4.3.2.2). Genes: DFR34_11178 (A0A318KK34)
  (2S)-2-[5-amino-1-(5-phospho-beta-D-ribosyl)imidazole-4-carboxamido]succinate = 5-amino-1-(5-phospho-beta-D-ribosyl)imidazole-4-carboxamide + fumarate [RHEA:23920]
  N(6)-(1,2-dicarboxyethyl)-AMP = fumarate + AMP [RHEA:16853]

Pathway: AMP biosynthesis via de novo pathway (purine metabolism) in Rivihabitans pingtungensis.
